# Vancomycin resistance - Solilutibacter oculi
KEGG pathway lue01502
Organism: Solilutibacter oculi (Prokaryotes > Bacteria > other Gammaproteobacteria > Solilutibacter)
Genes are placed on KEGG's reference pathway by orthology. The organism may not use every step.
Only part of this genome's gene assignments is listed here.
Class: Human Diseases > Drug resistance: antimicrobial

## Genes
  DCD74_08150: phospho-N-acetylmuramoyl-pentapeptide-transferase [K01000; EC 2.7.8.13]
  alr (DCD74_04010): alanine racemase [K01775; EC 5.1.1.1]
  DCD74_08130: D-alanine--D-alanine ligase [K01921; EC 6.3.2.4]
  DCD74_08155: UDP-N-acetylmuramoylalanyl-D-glutamyl-2,6-diaminopimelate--D-alanyl-D-alanine ligase [K01929; EC 6.3.2.10]
  murG (DCD74_08140): undecaprenyldiphospho-muramoylpentapeptide beta-N-acetylglucosaminyltransferase [K02563; EC 2.4.1.227]
  DCD74_05660: peptidase [K07260; EC 3.4.17.14]
  DCD74_11335: peptidase M15 [K08641; EC 3.4.13.22]
